# Glycine, serine and threonine metabolism - Bradyrhizobium commune
KEGG pathway bcou00260
Organism: Bradyrhizobium commune (Prokaryotes > Bacteria > Alphaproteobacteria > Bradyrhizobium)
Derived from the reference map by orthology, which does not show that the pathway is active here.
Class: Metabolism > Amino acid metabolism

Threonine biosynthesis, aspartate => homoserine => threonine (module M00018, complete in this genome):
Step 1: L-Aspartate => 4-Phospho-L-aspartate. ATP + L-Aspartate <=> ADP + 4-Phospho-L-aspartate (R00480, EC 2.7.2.4). Catalysed by aspartate kinase: IC761_02895.
Step 2: 4-Phospho-L-aspartate => L-Aspartate 4-semialdehyde. L-Aspartate 4-semialdehyde + Orthophosphate + NADP+ <=> 4-Phospho-L-aspartate + NADPH + H+ (R02291, EC 1.2.1.11). Catalysed by aspartate-semialdehyde dehydrogenase: IC761_01675, IC761_17560.
Step 3: L-Aspartate 4-semialdehyde <=> L-Homoserine. L-Homoserine + NAD+ <=> L-Aspartate 4-semialdehyde + NADH + H+ (R01773, EC 1.1.1.3). Catalysed by homoserine dehydrogenase: IC761_19510. Alternatively: L-Homoserine + NADP+ <=> L-Aspartate 4-semialdehyde + NADPH + H+ (R01775, EC 1.1.1.3). Catalysed by homoserine dehydrogenase: IC761_19510.
Step 4: L-Homoserine => O-Phospho-L-homoserine. ATP + L-Homoserine <=> ADP + O-Phospho-L-homoserine (R01771, EC 2.7.1.39). Catalysed by homoserine kinase type II: IC761_04835.
Step 5: O-Phospho-L-homoserine => L-Threonine. O-Phospho-L-homoserine + H2O <=> L-Threonine + Orthophosphate (R01466, EC 4.2.3.1). Catalysed by threonine synthase: IC761_28970, IC761_34030, IC761_17135.

Serine biosynthesis, glycerate-3P => serine (module M00020, complete in this genome):
Step 1: 3-Phospho-D-glycerate <=> 3-Phosphonooxypyruvate. 3-Phospho-D-glycerate + NAD+ <=> 3-Phosphonooxypyruvate + NADH + H+ (R01513, EC 1.1.1.95). Catalysed by D-3-phosphoglycerate dehydrogenase / 2-oxoglutarate reductase: IC761_24800, IC761_31105, serA (IC761_04315), IC761_06460, IC761_07730, IC761_09305, IC761_18055, IC761_23615.
Step 2: 3-Phosphonooxypyruvate <=> O-Phospho-L-serine. O-Phospho-L-serine + 2-Oxoglutarate <=> 3-Phosphonooxypyruvate + L-Glutamate (R04173, EC 2.6.1.52). Catalysed by phosphoserine aminotransferase: IC761_31110.
Step 3: O-Phospho-L-serine => L-Serine. O-Phospho-L-serine + H2O <=> L-Serine + Orthophosphate (R00582, EC 3.1.3.3). Catalysed by phosphoserine phosphatase: serB (IC761_09520).

Glycine cleavage system (module M00621, complete in this genome):
Step 1: Glycine + Lipoylprotein <=> [Protein]-S8-aminomethyldihydrolipoyllysine + CO2 (R03425, EC 1.4.4.2). Catalysed by glycine cleavage system P protein (glycine dehydrogenase): gcvP (IC761_12855).
Step 2: [Protein]-S8-aminomethyldihydrolipoyllysine + Tetrahydrofolate <=> Dihydrolipoylprotein + 5,10-Methylenetetrahydrofolate + Ammonia (R04125, EC 2.1.2.10). Catalysed by glycine cleavage system T protein (aminomethyltransferase): gcvT (IC761_12865).
Step 3: Dihydrolipoylprotein => Lipoylprotein. Dihydrolipoylprotein + NAD+ <=> Lipoylprotein + NADH + H+ (R03815, EC 1.8.1.4). Catalysed by dihydrolipoyl dehydrogenase: IC761_01935, lpdA (IC761_17130).
Step 4: From the substrate of step 2: Glycine + Tetrahydrofolate => Ammonia + 5,10-Methylenetetrahydrofolate. Glycine + Tetrahydrofolate + NAD+ <=> 5,10-Methylenetetrahydrofolate + Ammonia + CO2 + NADH + H+ (R01221, EC 1.4.1.27). Catalysed by glycine cleavage system P protein (glycine dehydrogenase): gcvP; dihydrolipoyl dehydrogenase: IC761_01935, lpdA; glycine cleavage system T protein (aminomethyltransferase): gcvT; glycine cleavage system H protein: gcvH (IC761_12860).

Betaine degradation, bacteria, betaine => pyruvate (module M00975, partly present):
Step 1: Betaine => N,N-Dimethylglycine. Reaction R13016. No gene is listed for this step.
Step 2: N,N-Dimethylglycine => Sarcosine. Reaction R01564 or R01565 or R13028. No gene is listed for this step.
Step 3: Sarcosine => Glycine. Sarcosine + H2O + Oxygen <=> Glycine + Formaldehyde + Hydrogen peroxide (R00610, EC 1.5.3.1). Catalysed by sarcosine oxidase: IC761_02150.
Step 4: Glycine <=> L-Serine. 5,10-Methylenetetrahydrofolate + Glycine + H2O <=> Tetrahydrofolate + L-Serine (R00945, EC 2.1.2.1). Catalysed by glycine hydroxymethyltransferase: IC761_16115.
Step 5: L-Serine => Pyruvate. L-Serine <=> Pyruvate + Ammonia (R00220, EC 4.3.1.19). Catalysed by threonine dehydratase: IC761_09535, IC761_12175, IC761_17375.

Further reactions:
- L-Aspartate 4-semialdehyde => L-2,4-Diaminobutanoate. L-Glutamate + L-Aspartate 4-semialdehyde <=> 2-Oxoglutarate + L-2,4-Diaminobutanoate (R06977, EC 2.6.1.76). Catalysed by L-2,4-diaminobutyrate transaminase: IC761_30415.
- L-Threonine <=> Glycine. L-Threonine <=> Glycine + Acetaldehyde (R00751, EC 4.1.2.48). Catalysed by threonine aldolase: IC761_13060, IC761_13525.
- Aminoacetone => Methylglyoxal. Aminoacetone + H2O + Oxygen <=> Methylglyoxal + Ammonia + Hydrogen peroxide (R02529, EC 1.4.3.21, 1.4.3.4). Catalysed by monoamine oxidase: IC761_01465; primary-amine oxidase: IC761_30480.
- Glycine <=> Glyoxylate. Glycine + 2-Oxoglutarate <=> Glyoxylate + L-Glutamate (R00372, EC 2.6.1.44). Catalysed by alanine-glyoxylate transaminase / serine-glyoxylate transaminase / serine-pyruvate transaminase: IC761_02370, IC761_11480, IC761_11490.
- Glycine => 5-Aminolevulinate. Succinyl-CoA + Glycine <=> 5-Aminolevulinate + CoA + CO2 (R00830, EC 2.3.1.37). Catalysed by 5-aminolevulinate synthase: hemA (IC761_33955), hemA (IC761_19220).
- Glycine <=> L-Allothreonine. L-Allothreonine <=> Glycine + Acetaldehyde (R06171, EC 4.1.2.48). Catalysed by threonine aldolase: IC761_13060, IC761_13525.
- L-Threonine => 2-Oxobutanoate. L-Threonine <=> 2-Oxobutanoate + Ammonia (R00996, EC 4.3.1.19). Catalysed by threonine dehydratase: IC761_09535, IC761_12175, IC761_17375.
- L-Serine <=> Hydroxypyruvate. L-Serine + Pyruvate <=> Hydroxypyruvate + L-Alanine (R00585, EC 2.6.1.51). Catalysed by alanine-glyoxylate transaminase / serine-glyoxylate transaminase / serine-pyruvate transaminase: IC761_02370, IC761_11480, IC761_11490.
- L-Serine <=> Glycine. L-Serine + Glyoxylate <=> Hydroxypyruvate + Glycine (R00588, EC 2.6.1.45). Catalysed by alanine-glyoxylate transaminase / serine-glyoxylate transaminase / serine-pyruvate transaminase: IC761_02370, IC761_11480, IC761_11490.
- L-Serine => Phosphatidylserine. CDP-diacylglycerol + L-Serine <=> CMP + Phosphatidylserine (R01800, EC 2.7.8.8). Catalysed by CDP-diacylglycerol---serine O-phosphatidyltransferase: IC761_22150.
- L-Serine => L-Tryptophan. L-Serine + Indoleglycerol phosphate <=> L-Tryptophan + D-Glyceraldehyde 3-phosphate + H2O (R02722, EC 4.2.1.20). Catalysed by tryptophan synthase alpha chain: IC761_00425; tryptophan synthase beta chain: trpB (IC761_00435).
- D-Glycerate <=> Hydroxypyruvate. D-Glycerate + NAD+ <=> Hydroxypyruvate + NADH + H+ (R01388, EC 1.1.1.81). Catalysed by glyoxylate/hydroxypyruvate reductase: IC761_05980, IC761_08385.
- D-Glycerate <=> Hydroxypyruvate. D-Glycerate + NADP+ <=> Hydroxypyruvate + NADPH + H+ (R01392, EC 1.1.1.79, 1.1.1.81). Catalysed by glyoxylate/hydroxypyruvate reductase: IC761_05980, IC761_08385.
- D-Glycerate => 2-Phospho-D-glycerate. D-Glycerate + ATP <=> 2-Phospho-D-glycerate + ADP (R08572, EC 2.7.1.165). Catalysed by glycerate 2-kinase: IC761_04990.
- 2-Phospho-D-glycerate <=> 3-Phospho-D-glycerate (R01518, EC 5.4.2.11). Catalysed by 2,3-bisphosphoglycerate-dependent phosphoglycerate mutase: IC761_00775.

Modules complete in this genome:
- Serine biosynthesis, glycerate-3P => serine (M00020)
- Threonine biosynthesis, aspartate => homoserine => threonine (M00018)
- Glycine cleavage system (M00621)
